Pathway: Porphyrin metabolism - Acidilobus sp. 7A
KEGG pathway acia00860
Organism: Acidilobus sp. 7A (Prokaryotes > Archaea > Thermoproteota > Acidilobus)
Derived from the reference map by orthology, which does not show that the pathway is active here.
Class: Metabolism > Metabolism of cofactors and vitamins

Porphyrins are a group of chemical compounds with the backbone ring structure consisting of four linked pyrrole units. Metal complexes of porphyrins, as well as those of corrinoids with the one-carbon shorter ring structure, play important biological roles. They include iron-containing heme, magnesium-containing chlorophyll, nickel-containing coenzyme F430 and cobalt-containing cobamide (such as vitamin B12 coenzyme) as shown in this map.

Heme biosynthesis, plants and bacteria, glutamate => heme (module M00121, partly present):
(1) L-Glutamate => L-Glutamyl-tRNA(Glu). tRNA(Glu) + L-Glutamate + ATP <=> L-Glutamyl-tRNA(Glu) + Diphosphate + AMP (R05578, EC 6.1.1.17). Catalysed by glutamyl-tRNA synthetase: SE86_02470.
(2) L-Glutamyl-tRNA(Glu) => (S)-4-Amino-5-oxopentanoate. L-Glutamyl-tRNA(Glu) + NADPH + H+ <=> (S)-4-Amino-5-oxopentanoate + tRNA(Glu) + NADP+ (R04109, EC 1.2.1.70). Catalysed by glutamyl-tRNA reductase: SE86_01270.
(3) (S)-4-Amino-5-oxopentanoate => 5-Aminolevulinate. 5-Aminolevulinate <=> (S)-4-Amino-5-oxopentanoate (R02272, EC 5.4.3.8). Catalysed by glutamate-1-semialdehyde 2,1-aminomutase: SE86_07195.
(4) 5-Aminolevulinate => Porphobilinogen. 2 5-Aminolevulinate <=> Porphobilinogen + 2 H2O (R00036, EC 4.2.1.24). Catalysed by porphobilinogen synthase: SE86_01275.
(5) Porphobilinogen => Hydroxymethylbilane. 4 Porphobilinogen + H2O <=> Hydroxymethylbilane + 4 Ammonia (R00084, EC 2.5.1.61). Catalysed by hydroxymethylbilane synthase: SE86_07190.
(6) Hydroxymethylbilane => Uroporphyrinogen III. Hydroxymethylbilane <=> Uroporphyrinogen III + H2O (R03165, EC 4.2.1.75). Catalysed by uroporphyrinogen-III synthase: SE86_07180.
(7) Uroporphyrinogen III => Coproporphyrinogen III. Reaction R03197. No gene is listed for this step.
(8) Coproporphyrinogen III => Protoporphyrinogen IX. Reaction R03220 or R06895. No gene is listed for this step.
(9) Protoporphyrinogen IX => Protoporphyrin. Reaction R03222 or R09489 or R12605. No gene is listed for this step.
(10) Protoporphyrin => Heme. Reaction R00310. No gene is listed for this step.

Heme biosynthesis, archaea, siroheme => heme (module M00847, partly present):
(1) Siroheme => 12,18-Didecarboxysiroheme. Reaction R12000. No gene is listed for this step.
(2) 12,18-Didecarboxysiroheme <=> Fe-coproporphyrin III (R12001). Catalysed by Fe-coproporphyrin III synthase: SE86_01315.
(3) Fe-coproporphyrin III => Heme. Fe-coproporphyrin III + 2 S-Adenosyl-L-methionine <=> Heme + 2 CO2 + 2 5'-Deoxyadenosine + 2 L-Methionine (R12002, EC 1.3.98.6). Catalysed by AdoMet-dependent heme synthase: SE86_01305.

Further reactions:
Uroporphyrinogen III => Precorrin 2. 2 S-Adenosyl-L-methionine + Uroporphyrinogen III <=> 2 S-Adenosyl-L-homocysteine + Precorrin 2 (R03194, EC 2.1.1.107). Catalysed by uroporphyrin-III C-methyltransferase: SE86_07185.
Cob(II)yrinate a,c diamide => Adenosyl cobyrinate a,c diamide. 2 ATP + 2 Cob(II)yrinate a,c diamide + [Reduced NADPH---hemoprotein reductase] <=> 2 Triphosphate + 2 Adenosyl cobyrinate a,c diamide + [Oxidized NADPH---hemoprotein reductase] (R12184, EC 2.5.1.17). Catalysed by cob(I)alamin adenosyltransferase: SE86_05865.
Adenosyl cobinamide phosphate => Adenosine-GDP-cobinamide. Adenosyl cobinamide phosphate + GTP <=> Adenosine-GDP-cobinamide + Diphosphate (R05222, EC 2.7.7.62). Catalysed by adenosylcobinamide-phosphate guanylyltransferase: SE86_01480.
Adenosine-GDP-cobinamide + alpha-Ribazole => Cobamide coenzyme. Cobamide coenzyme + GMP <=> Adenosine-GDP-cobinamide + alpha-Ribazole (R05223, EC 2.7.8.26). Catalysed by adenosylcobinamide-GDP ribazoletransferase: SE86_01490.
Cob(I)yrinate a,c diamide => Adenosyl cobyrinate a,c diamide. Cob(I)yrinate a,c diamide + ATP <=> Adenosyl cobyrinate a,c diamide + Triphosphate (R05220, EC 2.5.1.17). Catalysed by cob(I)alamin adenosyltransferase: SE86_05865.
Cob(I)alamin => Cobamide coenzyme. ATP + Cob(I)alamin <=> Triphosphate + Cobamide coenzyme (R01492, EC 2.5.1.17). Catalysed by cob(I)alamin adenosyltransferase: SE86_05865.
L-Threonine O-3-phosphate => D-1-Aminopropan-2-ol O-phosphate. L-Threonine O-3-phosphate <=> D-1-Aminopropan-2-ol O-phosphate + CO2 (R06530, EC 4.1.1.81). Catalysed by threonine-phosphate decarboxylase: SE86_01485.
Cobinamide => Adenosyl cobinamide. ATP + Cobinamide <=> Triphosphate + Adenosyl cobinamide (R07268, EC 2.5.1.17). Catalysed by cob(I)alamin adenosyltransferase: SE86_05865.
